# Muc5b
Organism: Rattus norvegicus (translated from human by orthology)
Identifier: D3ZAU0

Regulation collected from pathway and interaction resources:
A0A0G2K638 induces transcription of Muc5b [ExTRI, NTNU.Curated; PMID 14986113, 21126317]
A6K7B1 induces transcription of Muc5b [ExTRI, NTNU.Curated, Pavlidis2021; PMID 23915402, 28272906]
Sp1 (Transcription factor Sp1) induces transcription of Muc5b [ExTRI, NTNU.Curated, PAZAR; PMID 17600309, 12077147]
A6HBN7 represses transcription of Muc5b [NTNU.Curated; PMID 21126317]
Fosl2 regulates transcription of Muc5b [PAZAR; PMID 15262961]
Gata4 (Transcription factor GATA-4) induces transcription of Muc5b [ExTRI, NTNU.Curated; PMID 21126317]
Gata6 (Transcription factor GATA-6) induces transcription of Muc5b [ExTRI, NTNU.Curated; PMID 21126317]
Jund (Transcription factor JunD) regulates transcription of Muc5b [PAZAR; PMID 15262961]
Myc (Myc proto-oncogene protein) induces transcription of Muc5b [HTRI, HTRIdb, DoRothEA confidence D; PMID 12695333]
Nfkb1 induces transcription of Muc5b [KEGG, TRRUST, DoRothEA confidence D; PMID 20935193]
Rela induces transcription of Muc5b [ExTRI, NTNU.Curated, TRRUST, DoRothEA confidence D; PMID 20935193]
Sp3 regulates transcription of Muc5b [PAZAR; PMID 12077147]
Ttf1 represses transcription of Muc5b [ExTRI, NTNU.Curated; PMID 21126317]
Binding partners, no direction known: Cebpb [KEGG]; Fos [KEGG]